Organism: Thalassolituus oleivorans MIL-1, genome GCF_000355675.1 (Gammaproteobacteria); 4 of 6 orthologous groups of one pathway present.

- PpsA, Phosphoenolpyruvate synthase/pyruvate phosphate dikinase (COG0574; EC 2.7.9.1;EC 2.7.9.2): TOL_RS07840 (WP_015486785.1, 789 aa)
  pyruvate + phosphate + ATP = phosphoenolpyruvate + AMP + diphosphate + H(+); pyruvate + ATP + H2O = phosphoenolpyruvate + AMP + phosphate + 2 H(+)
- PckA, Phosphoenolpyruvate carboxykinase, ATP-dependent (COG1866; EC 4.1.1.49): TOL_RS17550 (WP_015488718.1, 511 aa)
  oxaloacetate + ATP = phosphoenolpyruvate + ADP + CO2
- Fbp, Fructose-1,6-bisphosphatase (COG0158; EC 3.1.3.11): TOL_RS03235 (WP_015485842.1, 324 aa)
  beta-D-fructose 1,6-bisphosphate + H2O = beta-D-fructose 6-phosphate + phosphate
- SuhB, Archaeal fructose-1,6-bisphosphatase (COG0483; EC 3.1.3.11): TOL_RS04545 (WP_015486116.1, 257 aa), TOL_RS16195 (WP_015488446.1, 284 aa)
  beta-D-fructose 1,6-bisphosphate + H2O = beta-D-fructose 6-phosphate + phosphate
Not found in this genome: PckG (COG1274), FbpC (COG3855)

Pathway or system: Gluconeogenesis.
